Organism: Aquilegia oxysepala
Source: MapMan bin assignment (PLAZA 5.0)

Genes assigned to this bin (1):
- Aqoxy6G00403

MapMan bin: Protein homeostasis > ubiquitin-proteasome system > 26S proteasome > 19S regulatory particle > non-ATPase components > regulatory component RPN5
Identifier: 19.2.5.2.2.4
Parent bin: Protein homeostasis > ubiquitin-proteasome system > 26S proteasome > 19S regulatory particle > non-ATPase components
